Organism: Brachypodium distachyon
Source: BrachyCyc Gramene table (computationally predicted pathway/genome database)

Steps:
1. UDP-α-D-xylose + a (1→4)-β-D-xylan => UDP + a (1→4)-β-D-xylan (EC 2.4.2.24)
   enzyme: galactosylgalactosylxylosylprotein 3-beta-glucuronosyltransferase activity, encoded by BRADI2G37970, BRADI1G16540, BRADI1G33320, BRADI1G65750, BRADI2G00290
2. UDP-α-D-glucuronate + a (1→4)-β-D-xylan => a glucuronoxylan + UDP (EC 2.4.1)
   no enzyme is linked to this step in the database
3. UDP-β-L-arabinopyranose + a (1→4)-β-D-xylan => an arabinoxylan + UDP (EC 2.4.2)
   no enzyme is linked to this step in the database
   follows step 1

Genes (5): BRADI2G37970, BRADI1G16540, BRADI1G33320, BRADI1G65750, BRADI2G00290

This is the pathway xylan biosynthesis

Identifier: PWY-5800
Pathway class: Secondary Cell Wall
Linked pathways: UDP-α-D-xylose -> UDP-D-xylose biosynthesis
Evidence in the reference record: experimental
References: PMID 17944810

Summary (from the reference record of this pathway):
Xylans are a major group of hemicellulose present in the plant cell wall especially in the secondary cell wall and considered to be the second most abundant biopolymer in the plant kingdom. They consist of an β-(1- 4) linked D-xylosyl back bone partially substituted on C2 or C3 position with α- linked L-arabinose or acetyl esters or 4-O-methyl D-glucuronate or D-glucuronate. The ratio and type of substitution vary from plant to plant and even between cell types with in the same plant. While the primary cell walls of dicot plants have α-D-glucuronate (GlcA) and/or 4-O-methyl-α-D-glucuronate (4-O-Me-GlcA) residues as at O-2 of one out of every 6 to 12 xylosyl residue, the xylans in primary walls of grasses have abundant α-L-arabinofuranosyl side chains attached through (1-3) and (1-2) linkages and have only a small amount of glucuronosyl side chains[PMID 11469588].
